Oxidative phosphorylation - Thiothrix winogradskyi
KEGG pathway twn00190
Organism: Thiothrix winogradskyi (Prokaryotes > Bacteria > other Gammaproteobacteria > Thiothrix)
Genes are placed on KEGG's reference pathway by orthology. The organism may not use every step.
Class: Metabolism > Energy metabolism

[Reactions]
Succinate + Quinone => Fumarate + Hydroquinone. Quinone + Succinate <=> Hydroquinone + Fumarate (R02164, EC 1.3.5.1). Catalysed by succinate dehydrogenase flavoprotein subunit: sdhA (L2Y54_12470); succinate dehydrogenase iron-sulfur subunit: L2Y54_12465; succinate dehydrogenase cytochrome b subunit: sdhC (L2Y54_12480); succinate dehydrogenase membrane anchor subunit: sdhD (L2Y54_10030), sdhD (L2Y54_12475).
Ubiquinone + NADH + H+ => Ubiquinol + NAD+. Ubiquinone + NADH + H+ + 4 H+ <=> Ubiquinol + NAD+ + 4 H+ (R11945, EC 7.1.1.2). Catalysed by NADH-quinone oxidoreductase subunit A: ndhC (L2Y54_11595); NADH-quinone oxidoreductase subunit B: L2Y54_11600; NADH-quinone oxidoreductase subunit C: L2Y54_11605; NADH-quinone oxidoreductase subunit D: L2Y54_11610; NADH-quinone oxidoreductase subunit E: nuoE (L2Y54_11615); NADH-quinone oxidoreductase subunit F: nuoF (L2Y54_11620); NADH-quinone oxidoreductase subunit G: nuoG (L2Y54_11625); NADH-quinone oxidoreductase subunit H: nuoH (L2Y54_11630); NADH-quinone oxidoreductase subunit I: nuoI (L2Y54_11635); NADH-quinone oxidoreductase subunit J: L2Y54_11640; NADH-quinone oxidoreductase subunit K: nuoK (L2Y54_11645); NADH-quinone oxidoreductase subunit L: nuoL (L2Y54_11650); NADH-quinone oxidoreductase subunit M: L2Y54_00890, L2Y54_00915, L2Y54_00920, L2Y54_11655; NADH-quinone oxidoreductase subunit N: nuoN (L2Y54_11660).

[Other genes on the map]
L2Y54_05360: NAD(P)/FAD-dependent oxidoreductase [K03885; EC 1.6.5.9]
petA (L2Y54_15970): ubiquinol-cytochrome c reductase iron-sulfur subunit [K00411; EC 7.1.1.8]
petA (L2Y54_19175): ubiquinol-cytochrome c reductase iron-sulfur subunit [K00411; EC 7.1.1.8]
L2Y54_19170: cytochrome b N-terminal domain-containing protein [K00412]
L2Y54_19165: cytochrome c1 [K00413]
cyoE (L2Y54_00145): heme o synthase [K02257; EC 2.5.1.141]
L2Y54_00120: cytochrome c oxidase subunit 3 [K02276; EC 7.1.1.9]
L2Y54_00105: cytochrome c oxidase subunit 1 [K02274; EC 7.1.1.9]
coxB (L2Y54_00100): cytochrome c oxidase subunit II [K02275; EC 7.1.1.9]
L2Y54_00115: cytochrome c oxidase assembly protein [K02258]
L2Y54_00085: COX15/CtaA family protein [K02259; EC 1.17.99.9]
ccoN (L2Y54_16315): cytochrome-c oxidase, cbb3-type subunit I [K00404; EC 7.1.1.9]
ccoN (L2Y54_19630): cytochrome-c oxidase, cbb3-type subunit I [K00404; EC 7.1.1.9]
ccoO (L2Y54_16310): cytochrome-c oxidase, cbb3-type subunit II [K00405]
ccoO (L2Y54_19625): cytochrome-c oxidase, cbb3-type subunit II [K00405]
L2Y54_19620: cbb3-type cytochrome c oxidase subunit 3 [K00407]
ccoP (L2Y54_16300): cytochrome-c oxidase, cbb3-type subunit III [K00406]
ccoP (L2Y54_19615): cytochrome-c oxidase, cbb3-type subunit III [K00406]
atpA (L2Y54_00385): F0F1 ATP synthase subunit alpha [K02111; EC 7.1.2.2, 7.2.2.1]
L2Y54_09295: alternate F1F0 ATPase, F1 subunit alpha [K02111; EC 7.1.2.2, 7.2.2.1]
atpD (L2Y54_00375): F0F1 ATP synthase subunit beta [K02112; EC 7.1.2.2, 7.2.2.1]
atpD (L2Y54_09330): F0F1 ATP synthase subunit beta [K02112; EC 7.1.2.2, 7.2.2.1]
atpG (L2Y54_00380): F0F1 ATP synthase subunit gamma [K02115]
L2Y54_09290: F0F1 ATP synthase subunit gamma [K02115]
L2Y54_00390: F0F1 ATP synthase subunit delta [K02113]
L2Y54_00370: F0F1 ATP synthase subunit epsilon [K02114]
L2Y54_09325: F0F1 ATP synthase subunit epsilon [K02114]
atpB (L2Y54_00405): F0F1 ATP synthase subunit A [K02108]
L2Y54_09310: F0F1 ATP synthase subunit A [K02108]
L2Y54_00395: F0F1 ATP synthase subunit B [K02109]
L2Y54_09300: hypothetical protein [K02109]
atpE (L2Y54_00400): F0F1 ATP synthase subunit C [K02110]
L2Y54_09305: F0F1 ATP synthase subunit C [K02110]
ppa (L2Y54_06330): inorganic diphosphatase [K01507; EC 3.6.1.1]
ppk1 (L2Y54_19505): polyphosphate kinase 1 [K00937; EC 2.7.4.1]
ppk2 (L2Y54_02360): polyphosphate kinase 2 [K22468; EC 2.7.4.34]
ppk2 (L2Y54_13705): polyphosphate kinase 2 [K22468; EC 2.7.4.34]

[Modules complete in this genome]
Cytochrome c oxidase, cbb3-type (M00156)
NADH:quinone oxidoreductase, prokaryotes (M00144)
Succinate dehydrogenase, prokaryotes (M00149)
Cytochrome bc1 complex respiratory unit (M00151)
Cytochrome c oxidase, prokaryotes (M00155)
F-type ATPase, prokaryotes and chloroplasts (M00157)
